Organism: Actinidia chinensis
Source: MapMan bin assignment (PLAZA 5.0)

Genes assigned to this bin (1):
- Actinidia00479

MapMan bin: Photosynthesis > photophosphorylation > cytochrome b6/f complex > component PetM/VII
Identifier: 1.1.2.7
Parent bin: Photosynthesis > photophosphorylation > cytochrome b6/f complex
